A KEGG organism pathway
Organism: Candidatus Methanosuratincola verstraetei (Prokaryotes > Archaea > Thermoproteota > Methanosuratincola)
Genes are placed on KEGG's reference pathway by orthology. The organism may not use every step.
Only part of this genome's gene assignments is listed here.

## Reaction sequence 1 (genes listed for only part of it)
1. L-Aspartate => 4-Phospho-L-aspartate. Reaction R00480.
2. 4-Phospho-L-aspartate => L-Aspartate 4-semialdehyde. L-Aspartate 4-semialdehyde + Orthophosphate + NADP+ <=> 4-Phospho-L-aspartate + NADPH + H+ (R02291, EC 1.2.1.11). Catalysed by aspartate-semialdehyde dehydrogenase: asd (ACO0C9_01490).
3. L-Aspartate 4-semialdehyde <=> L-Homoserine. Reaction R01773 or R01775.
4. L-Homoserine => O-Phospho-L-homoserine. ATP + L-Homoserine <=> ADP + O-Phospho-L-homoserine (R01771, EC 2.7.1.39). Catalysed by homoserine kinase: ACO0C9_07385.
5. O-Phospho-L-homoserine => L-Threonine. O-Phospho-L-homoserine + H2O <=> L-Threonine + Orthophosphate (R01466, EC 4.2.3.1). Catalysed by threonine synthase: thrC (ACO0C9_07380).

## Reaction sequence 2 (genes listed for only part of it)
1. 3-Phospho-D-glycerate <=> 3-Phosphonooxypyruvate. 3-Phospho-D-glycerate + NAD+ <=> 3-Phosphonooxypyruvate + NADH + H+ (R01513, EC 1.1.1.95). Catalysed by D-3-phosphoglycerate dehydrogenase / 2-oxoglutarate reductase: ACO0C9_02950.
2. 3-Phosphonooxypyruvate <=> O-Phospho-L-serine. Reaction R04173.
3. O-Phospho-L-serine => L-Serine. O-Phospho-L-serine + H2O <=> L-Serine + Orthophosphate (R00582, EC 3.1.3.3). Catalysed by phosphoserine phosphatase: serB (ACO0C9_02060).

## Further reactions
- Glycine <=> L-Serine. 5,10-Methylenetetrahydrofolate + Glycine + H2O <=> Tetrahydrofolate + L-Serine (R00945, EC 2.1.2.1). Catalysed by glycine hydroxymethyltransferase: glyA (ACO0C9_04395), glyA (ACO0C9_06250).
- Glycine + Lipoylprotein <=> [Protein]-S8-aminomethyldihydrolipoyllysine + CO2 (R03425, EC 1.4.4.2). Catalysed by glycine cleavage system P protein (glycine dehydrogenase) subunit 1: gcvPA (ACO0C9_04860).
- [Protein]-S8-aminomethyldihydrolipoyllysine + Tetrahydrofolate <=> Dihydrolipoylprotein + 5,10-Methylenetetrahydrofolate + Ammonia (R04125, EC 2.1.2.10). Catalysed by glycine cleavage system T protein (aminomethyltransferase): gcvT (ACO0C9_01205).
- L-Serine => L-Tryptophan. L-Serine + Indoleglycerol phosphate <=> L-Tryptophan + D-Glyceraldehyde 3-phosphate + H2O (R02722, EC 4.2.1.20). Catalysed by tryptophan synthase beta chain: ACO0C9_07105.
- 2-Phospho-D-glycerate <=> 3-Phospho-D-glycerate (R01518, EC 5.4.2.12). Catalysed by 2,3-bisphosphoglycerate-independent phosphoglycerate mutase: apgM (ACO0C9_00060), apgM (ACO0C9_08090).

## Other genes on the map
- gcvH (ACO0C9_05230): glycine cleavage system H protein [K02437]

The pathway described above: Glycine, serine and threonine metabolism - Candidatus Methanosuratincola verstraetei
KEGG pathway mvj00260
Class: Metabolism > Amino acid metabolism
